A KEGG organism pathway
Organism: Tachysurus vachellii (Eukaryotes > Animals > Fishes > Siluriformes)
Projected from a reference pathway through KEGG orthologs, so not all of it need apply to this organism.

Reaction sequence 1:
Step 1: Dolichyl phosphate D-mannose + [Protein]-L-serine => (Man)1 (Ser/Thr)1. Dolichyl phosphate D-mannose + [Protein]-L-serine <=> Dolichyl phosphate + G13027 (R07620, EC 2.4.1.109). Catalysed by dolichyl-phosphate-mannose-protein mannosyltransferase: pomt2 (132852739), pomt1 (132855171).
Step 2: (Man)1 (Ser/Thr)1 => (GlcNAc)1 (Man)1 (Ser/Thr)1. UDP-N-acetyl-D-glucosamine + G13027 <=> UDP + G13087 (R11407, EC 2.4.1.312). Catalysed by protein O-mannose beta-1,4-N-acetylglucosaminyltransferase: pomgnt2 (132845830).
Step 3: (GlcNAc)1 (Man)1 (Ser/Thr)1 => O-mannose core M3. G13087 + UDP-N-acetyl-D-galactosamine <=> O-mannose core M3 + UDP (R12292, EC 2.4.1.313). Catalysed by beta-1,3-N-acetylgalactosaminyltransferase 2: b3galnt2 (132847068).
Step 4: O-mannose core M3 => Phospho-core M3. O-mannose core M3 + ATP <=> Phospho-core M3 + ADP (R12293, EC 2.7.1.183). Catalysed by glycoprotein-mannosyl O6-kinase: pomk (132847208).
Step 5: New starting compound: CTP + D-Ribitol 5-phosphate => CDP-ribitol. CTP + D-Ribitol 5-phosphate <=> Diphosphate + CDP-ribitol (R02921, EC 2.7.7.40). Catalysed by D-ribitol-5-phosphate cytidylyltransferase: crppa (132858168).
Step 6: CDP-ribitol + Phospho-core M3 => (GalNAc)1 (GlcNAc)1 (Man)1 (Rib-ol)1 (P)2 (Ser/Thr)1. Phospho-core M3 + CDP-ribitol <=> G13093 + CMP (R12294, EC 2.7.8.-). Catalysed by fukutin: fktn (132841143).
Step 7: (GalNAc)1 (GlcNAc)1 (Man)1 (Rib-ol)1 (P)2 (Ser/Thr)1 => (GalNAc)1 (GlcNAc)1 (Man)1 (Rib-ol)2 (P)3 (Ser/Thr)1. G13093 + CDP-ribitol <=> G13094 + CMP (R12295, EC 2.7.8.-). Catalysed by fukutin-related protein: fkrp (132858484).
Step 8: (GalNAc)1 (GlcNAc)1 (Man)1 (Rib-ol)2 (P)3 (Ser/Thr)1 => (GalNAc)1 (GlcNAc)1 (Man)1 (Rib-ol)2 (Xyl)1 (P)3 (Ser/Thr)1. UDP-D-xylose + G13094 <=> UDP + G13095 (R12244, EC 2.4.2.61). Catalysed by alpha-dystroglycan beta1,4-xylosyltransferase: rxylt1 (132851311).
Step 9: (GalNAc)1 (GlcNAc)1 (Man)1 (Rib-ol)2 (Xyl)1 (P)3 (Ser/Thr)1 => (GalNAc)1 (GlcA)1 (GlcNAc)1 (Man)1 (Rib-ol)2 (Xyl)1 (P)3 (Ser/Thr)1. G13095 + UDP-D-glucuronate <=> G13096 + UDP (R12296, EC 2.4.1.-). Catalysed by beta-1,4-glucuronyltransferase 1: b4gat1 (132848907).
Step 10: (GalNAc)1 (GlcA)1 (GlcNAc)1 (Man)1 (Rib-ol)2 (Xyl)1 (P)3 (Ser/Thr)1 => (GalNAc)1 (GlcA)1 (GlcNAc)1 (Man)1 (Rib-ol)2 (Xyl)2 (P)3 (Ser/Thr)1. G13096 + UDP-D-xylose <=> G13097 + UDP (R12297, EC 2.4.2.-). Catalysed by glycosyltransferase-like protein LARGE: large2 (132850987), 132859030, 132859251.
Step 11: (GalNAc)1 (GlcA)1 (GlcNAc)1 (Man)1 (Rib-ol)2 (Xyl)2 (P)3 (Ser/Thr)1 => (GalNAc)1 (GlcA)2 (GlcNAc)1 (Man)1 (Rib-ol)2 (Xyl)2 (P)3 (Ser/Thr)1. G13097 + UDP-D-glucuronate <=> G13098 + UDP (R12298, EC 2.4.1.-). Catalysed by glycosyltransferase-like protein LARGE: large2, 132859030, 132859251.

Further reactions:
  (Man)1 (Ser/Thr)1 => (GlcNAc)1 (Man)1 (Ser/Thr)1. UDP-N-acetyl-D-glucosamine + G13027 <=> UDP + G13026 (R07619, EC 2.4.1.-). Catalysed by beta-1,2-N-acetylglucosaminyltransferase: pomgnt1 (132844283).
  (GlcNAc)1 (Man)1 (Ser/Thr)1 => (GlcNAc)2 (Man)1 (Ser/Thr)1. UDP-N-acetyl-D-glucosamine + G13026 <=> UDP + G13028 (R07621, EC 2.4.1.-). Catalysed by mannosyl alpha-1,6-glycoprotein beta-1,6-N-acetyl-glucosaminyltransferase, isozyme B: 132845014, 132861437.

Other genes on the map:
  b3gat1a (132850969): galactosylgalactosylxylosylprotein 3-beta-glucuronosyltransferase 1 isoform X1 [K00735; EC 2.4.1.135]
  b3gat1b (132863766): galactosylgalactosylxylosylprotein 3-beta-glucuronosyltransferase 1 [K00735; EC 2.4.1.135]
  st3gal3b (132844025): ST3 beta-galactoside alpha-2,3-sialyltransferase 3b isoform X1 [K00781; EC 2.4.3.6]
  st3gal3a (132844425): ST3 beta-galactoside alpha-2,3-sialyltransferase 3a isoform X1 [K00781; EC 2.4.3.6]
  fut9a (132852933): 4-galactosyl-N-acetylglucosaminide 3-alpha-L-fucosyltransferase 9 [K03663; EC 2.4.1.152]
  132864135: 4-galactosyl-N-acetylglucosaminide 3-alpha-L-fucosyltransferase 9-like [K03663; EC 2.4.1.152]
  132838187: alpha-(1,3)-fucosyltransferase 4-like [K07632; EC 2.4.1.-]
  b4galt1 (132842016): beta-1,4-galactosyltransferase 1 [K07966; EC 2.4.1.22, 2.4.1.90, 2.4.1.38, 2.4.1.-]
  132861211: beta-1,4-galactosyltransferase 1-like isoform X1 [K07966; EC 2.4.1.22, 2.4.1.90, 2.4.1.38, 2.4.1.-]
  b4galt1l (132861212): beta-1,4-galactosyltransferase 1 [K07966; EC 2.4.1.22, 2.4.1.90, 2.4.1.38, 2.4.1.-]
  b4galt2 (132848352): beta-1,4-galactosyltransferase 2 [K07967; EC 2.4.1.22, 2.4.1.90, 2.4.1.38, 2.4.1.-]
  si:dkey-199f5.8 (132840179): beta-1,4-galactosyltransferase 3 [K07968; EC 2.4.1.90, 2.4.1.38, 2.4.1.-]
  b4galt3 (132862313): beta-1,4-galactosyltransferase 3 [K07968; EC 2.4.1.90, 2.4.1.38, 2.4.1.-]
  chst10 (132839139): carbohydrate sulfotransferase 10 [K09674; EC 2.8.2.-]
  b3gat2 (132847367): galactosylgalactosylxylosylprotein 3-beta-glucuronosyltransferase 2 [K10157; EC 2.4.1.135]

The pathway described above: Mannose type O-glycan biosynthesis - Tachysurus vachellii
KEGG pathway tvc00515
Class: Metabolism > Glycan biosynthesis and metabolism

Modules complete in this genome:
  O-glycan biosynthesis, mannose type (core M3) (M00872)
